Organism: Caldalkalibacillus thermarum TA2.A1, genome GCF_019856495.1 (Bacilli); 9 of 16 orthologous groups of one pathway present.

- RpoA, DNA-directed RNA polymerase, alpha subunit/40 kD subunit (COG0202): HUR95_RS03365 (WP_007505899.1, 314 aa)
- RpoB, DNA-directed RNA polymerase, beta subunit/140 kD subunit (COG0085): HUR95_RS03185 (WP_222822928.1, 1176 aa)
- RpoC, DNA-directed RNA polymerase, beta' subunit/160 kD subunit (COG0086): HUR95_RS03190 (WP_222822929.1, 1214 aa)
- RpoD, DNA-directed RNA polymerase, sigma subunit (sigma70/sigma32) (COG0568): HUR95_RS14050 (WP_222822666.1, 371 aa)
- RpoE, DNA-directed RNA polymerase specialized sigma subunit, sigma24 family (COG1595): HUR95_RS01090 (WP_007503263.1, 176 aa), HUR95_RS03115 (WP_042684049.1, 218 aa), HUR95_RS06910 (WP_007505726.1, 197 aa), HUR95_RS14310 (WP_007505524.1, 188 aa)
- RpoE, DNA-directed RNA polymerase, delta subunit (COG3343): HUR95_RS01890 (WP_245001175.1, 165 aa)
- RpoN, DNA-directed RNA polymerase specialized sigma subunit, sigma54 homolog (COG1508): HUR95_RS17085 (WP_007503218.1, 452 aa)
- RpoZ, DNA-directed RNA polymerase, subunit K/omega (COG1758): HUR95_RS10450 (WP_007505065.1, 69 aa)
- FliA, DNA-directed RNA polymerase specialized sigma subunit (COG1191): HUR95_RS04045 (WP_007504759.1, 263 aa), HUR95_RS11735 (WP_007505125.1, 259 aa), HUR95_RS16355 (WP_100070164.1, 273 aa)
Not found in this genome: RpoEps (COG5503), RpoF (COG1460), RPB5 (COG2012), RPB7 (COG1095), RPB9 (COG1594), RPB11 (COG1761), RPC10 (COG1996)

Pathway or system: RNA polymerase.
